Pathway: beta-Alanine metabolism - Bacillus sp. Y1
KEGG pathway bacq00410
Organism: Bacillus sp. Y1 (Prokaryotes > Bacteria > Bacilli > Bacillus)
Projected from a reference pathway through KEGG orthologs, so not all of it need apply to this organism.
Class: Metabolism > Metabolism of other amino acids

## Pyrimidine degradation, uracil => beta-alanine, thymine => 3-aminoisobutanoate (module M00046, complete in this genome)
(1) Uracil <=> 5,6-Dihydrouracil. 5,6-Dihydrouracil + NAD+ <=> Uracil + NADH + H+ (R00977, EC 1.3.1.1). Catalysed by dihydropyrimidine dehydrogenase (NAD+) subunit PreT: DOE78_13230; dihydropyrimidine dehydrogenase (NAD+) subunit PreA: DOE78_13235.
(2) 5,6-Dihydrouracil <=> 3-Ureidopropionate. 5,6-Dihydrouracil + H2O <=> 3-Ureidopropionate (R02269, EC 3.5.2.2). Catalysed by dihydropyrimidinase: hydA (DOE78_13240).
(3) 3-Ureidopropionate <=> beta-Alanine. 3-Ureidopropionate + H2O <=> beta-Alanine + CO2 + Ammonia (R00905, EC 3.5.1.6). Catalysed by beta-ureidopropionase: DOE78_13225; beta-ureidopropionase / N-carbamoyl-L-amino-acid hydrolase: DOE78_13275.
(4) New starting compound: Thymine => (R)-5,6-Dihydrothymine. (R)-5,6-Dihydrothymine + NAD+ <=> Thymine + NADH + H+ (R11026, EC 1.3.1.1). Catalysed by dihydropyrimidine dehydrogenase (NAD+) subunit PreT: DOE78_13230; dihydropyrimidine dehydrogenase (NAD+) subunit PreA: DOE78_13235.
(5) (R)-5,6-Dihydrothymine => (R)-3-Ureidoisobutyrate. (R)-5,6-Dihydrothymine + H2O <=> (R)-3-Ureidoisobutyrate (R03055, EC 3.5.2.2). Catalysed by dihydropyrimidinase: hydA.
(6) (R)-3-Ureidoisobutyrate => (R)-3-Amino-2-methylpropanoate. (R)-3-Ureidoisobutyrate + H2O <=> (R)-3-Amino-2-methylpropanoate + CO2 + Ammonia (R04666, EC 3.5.1.6). Catalysed by beta-ureidopropionase: DOE78_13225; beta-ureidopropionase / N-carbamoyl-L-amino-acid hydrolase: DOE78_13275.

## Further reactions
* Propanoyl-CoA <=> Propenoyl-CoA. Electron-transferring flavoprotein + Propanoyl-CoA <=> Reduced electron-transferring flavoprotein + Propenoyl-CoA (R04432, EC 1.3.8.1). Catalysed by butyryl-CoA dehydrogenase: DOE78_23860.
* 3-Oxopropanoate => Acetyl-CoA. 3-Oxopropanoate + CoA + NAD+ <=> Acetyl-CoA + CO2 + NADH + H+ (R00705, EC 1.2.1.18, 1.2.1.27). Catalysed by malonate-semialdehyde dehydrogenase (acetylating) / methylmalonate-semialdehyde dehydrogenase: mmsA (DOE78_13260).
* 3-Oxopropanoate => Acetyl-CoA. 3-Oxopropanoate + CoA + NADP+ <=> Acetyl-CoA + CO2 + NADPH + H+ (R00706, EC 1.2.1.18). Catalysed by malonate-semialdehyde dehydrogenase (acetylating) / methylmalonate-semialdehyde dehydrogenase: mmsA.
* beta-Alanine <=> 3-Oxopropanoate. beta-Alanine + 2-Oxoglutarate <=> 3-Oxopropanoate + L-Glutamate (R00908, EC 2.6.1.19). Catalysed by 4-aminobutyrate aminotransferase / (S)-3-amino-2-methylpropionate transaminase / 5-aminovalerate transaminase: DOE78_21615.
* beta-Alanine => Pantothenate. ATP + (R)-Pantoate + beta-Alanine <=> AMP + Diphosphate + Pantothenate (R02473, EC 6.3.2.1). Catalysed by pantoate--beta-alanine ligase: DOE78_15945.
* L-Aspartate => beta-Alanine. L-Aspartate <=> beta-Alanine + CO2 (R00489, EC 4.1.1.11). Catalysed by aspartate 1-decarboxylase: panD (DOE78_15940).
* 3-Aminopropanal => beta-Alanine. 3-Aminopropanal + NAD+ + H2O <=> beta-Alanine + NADH + H+ (R00904, EC 1.2.1.3). Catalysed by aldehyde dehydrogenase (NAD+): DOE78_08980, DOE78_10560, DOE78_11680, DOE78_14500.
* 4-Aminobutyraldehyde => 4-Aminobutanoate. 4-Aminobutyraldehyde + NAD+ + H2O <=> 4-Aminobutanoate + NADH + H+ (R02549, EC 1.2.1.3). Catalysed by aldehyde dehydrogenase (NAD+): DOE78_08980, DOE78_10560, DOE78_11680, DOE78_14500.

## Modules complete in this genome
* Pyrimidine degradation, uracil => beta-alanine, thymine => 3-aminoisobutanoate (M00046)
